Organism: Alloprevotella rava F0323. Proteins placed by automatic annotation (unreviewed entries).

Sub-pathway: FMN from riboflavin (ATP route)
Step 1 of 1: riboflavin kinase (EC 2.7.1.26); FAD synthase (EC 2.7.7.2). Genes: HMPREF9332_01168 (G5GC67)
  riboflavin + ATP = FMN + ADP + H(+) [RHEA:14357]
  FMN + ATP + H(+) = FAD + diphosphate [RHEA:17237]

Pathway: FMN biosynthesis (cofactor biosynthesis) in Alloprevotella rava F0323.
